# Protein homeostasis > ubiquitin-proteasome system > ubiquitin-fold protein deconjugation > ubiquitin deconjugation > OTU deubiquitinase activities > deubiquitinase (OTU1)

Organism: Chlamydomonas reinhardtii
Source: MapMan bin assignment (PLAZA 5.0)

Genes assigned to this bin (1):
- CHLRE_10g441500v5 (uncharacterized protein)

Identifier: 19.2.3.1.2.1
Parent bin: Protein homeostasis > ubiquitin-proteasome system > ubiquitin-fold protein deconjugation > ubiquitin deconjugation > OTU deubiquitinase activities
